DNA replication in Fulvimonas soli

Class: Genetic information processing. Proteins placed by automatic annotation (unreviewed entries).

Member: ribonucleoside-diphosphate reductase (EC 1.17.4.1). Genes: C7456_1024 (A0A316IG08), C7456_1023 (A0A316IHC0)
  a 2'-deoxyribonucleoside 5'-diphosphate + [thioredoxin]-disulfide + H2O = a ribonucleoside 5'-diphosphate + [thioredoxin]-dithiol [RHEA:23252]
